DTDP-L-rhamnose biosynthesis in Desulfotalea psychrophila LSv54

Class: Carbohydrate biosynthesis. Proteins placed by automatic annotation (unreviewed entries).

Member: dTDP-4-dehydrorhamnose 3,5-epimerase (EC 5.1.3.13). Genes: DP2223 (Q6AL23)
  dTDP-4-dehydro-6-deoxy-alpha-D-glucose = dTDP-4-dehydro-beta-L-rhamnose [RHEA:16969]
Member: dTDP-4-dehydrorhamnose reductase (EC 1.1.1.133). Genes: DP2222 (Q6AL24)
  dTDP-beta-L-rhamnose + NADP(+) = dTDP-4-dehydro-beta-L-rhamnose + NADPH + H(+) [RHEA:21796]
